Pathway: Amino sugar and nucleotide sugar metabolism - Aquimarina sp. BL5
KEGG pathway aqb00520
Organism: Aquimarina sp. BL5 (Prokaryotes > Bacteria > Bacteroidota > Aquimarina)
Projected from a reference pathway through KEGG orthologs, so not all of it need apply to this organism.
Class: Metabolism > Glycan biosynthesis and metabolism

GDP-Man biosynthesis, Fru-6P => GDP-Man (module M01000, complete in this genome)
Step 1: D-Fructose 6-phosphate <=> D-Mannose 6-phosphate. D-Mannose 6-phosphate <=> D-Fructose 6-phosphate (R00772, EC 5.3.1.8). Catalysed by mannose-6-phosphate isomerase: D1818_08365, D1818_17730.
Step 2: D-Mannose 6-phosphate <=> D-Mannose 1-phosphate (R01818, EC 5.4.2.8). Catalysed by phosphomannomutase: glmM (D1818_23915).
Step 3: D-Mannose 1-phosphate <=> GDP-mannose. GTP + D-Mannose 1-phosphate <=> Diphosphate + GDP-mannose (R00885, EC 2.7.7.13). Catalysed by mannose-1-phosphate guanylyltransferase: D1818_19065.

UDP-Gal biosynthesis, Gal => UDP-Gal (module M00554, complete in this genome)
Step 1: alpha-D-Galactose => alpha-D-Galactose 1-phosphate. ATP + alpha-D-Galactose <=> ADP + alpha-D-Galactose 1-phosphate (R01092, EC 2.7.1.6). Catalysed by galactokinase: galK (D1818_17385).
Step 2: alpha-D-Galactose 1-phosphate <=> UDP-alpha-D-galactose. UDP-glucose + alpha-D-Galactose 1-phosphate <=> D-Glucose 1-phosphate + UDP-alpha-D-galactose (R00955, EC 2.7.7.12). Catalysed by UDPglucose--hexose-1-phosphate uridylyltransferase: D1818_17390.

UDP-MurNAc biosynthesis, Fru-6P => UDP-MurNAc (module M00995, partly present)
Step 1: D-Fructose 6-phosphate => D-Glucosamine 6-phosphate. L-Glutamine + D-Fructose 6-phosphate <=> L-Glutamate + D-Glucosamine 6-phosphate (R00768, EC 2.6.1.16). Catalysed by glutamine---fructose-6-phosphate transaminase (isomerizing): glmS (D1818_15755).
Step 2: D-Glucosamine 6-phosphate <=> alpha-D-Glucosamine 1-phosphate. Reaction R02060. No gene is listed for this step.
Step 3: alpha-D-Glucosamine 1-phosphate => N-Acetyl-alpha-D-glucosamine 1-phosphate. Reaction R05332. No gene is listed for this step.
Step 4: N-Acetyl-alpha-D-glucosamine 1-phosphate => UDP-N-acetyl-alpha-D-glucosamine. Reaction R00416. No gene is listed for this step.
Step 5: UDP-N-acetyl-alpha-D-glucosamine => UDP-N-acetyl-3-(1-carboxyvinyl)-D-glucosamine. Phosphoenolpyruvate + UDP-N-acetyl-alpha-D-glucosamine <=> UDP-N-acetyl-3-(1-carboxyvinyl)-D-glucosamine + Orthophosphate (R00660, EC 2.5.1.7). Catalysed by UDP-N-acetylglucosamine 1-carboxyvinyltransferase: murA (D1818_00335).
Step 6: UDP-N-acetyl-3-(1-carboxyvinyl)-D-glucosamine => UDP-N-acetylmuramate. UDP-N-acetylmuramate + NAD+ <=> UDP-N-acetyl-3-(1-carboxyvinyl)-D-glucosamine + NADH + H+ (R03191, EC 1.3.1.98). Catalysed by UDP-N-acetylmuramate dehydrogenase: D1818_14395, D1818_20705. Alternatively: UDP-N-acetylmuramate + NADP+ <=> UDP-N-acetyl-3-(1-carboxyvinyl)-D-glucosamine + NADPH + H+ (R03192, EC 1.3.1.98). Catalysed by UDP-N-acetylmuramate dehydrogenase: D1818_14395, D1818_20705.

Further reactions
- 1,6-Anhydro-N-acetyl-beta-muramate => N-Acetylmuramic acid 6-phosphate. ATP + 1,6-Anhydro-N-acetyl-beta-muramate + H2O <=> ADP + N-Acetylmuramic acid 6-phosphate (R12755, EC 2.7.1.170). Catalysed by anhydro-N-acetylmuramic acid kinase: D1818_22785.
- alpha-D-Glucose 6-phosphate <=> D-Glucose 1-phosphate. D-Glucose 1-phosphate <=> alpha-D-Glucose 6-phosphate (R00959, EC 5.4.2.2). Catalysed by phosphoglucomutase: D1818_06570.
- UDP-glucose => UDP-glucuronate. UDP-glucose + H2O + 2 NAD+ <=> UDP-glucuronate + 2 NADH + 2 H+ (R00286, EC 1.1.1.22). Catalysed by UDPglucose 6-dehydrogenase: D1818_14300.
- UDP-glucose <=> UDP-alpha-D-galactose (R00291, EC 5.1.3.2). Catalysed by UDP-glucose 4-epimerase: galE (D1818_17340).
- UDP-N-acetyl-alpha-D-glucosamine <=> UDP-N-acetyl-D-galactosamine (R00418, EC 5.1.3.7). Catalysed by UDP-N-acetylglucosamine/UDP-N-acetyl-alpha-D-glucosaminouronate 4-epimerase: D1818_02970.
- UDP-N-acetyl-alpha-D-glucosamine <=> UDP-N-acetyl-D-mannosamine (R00420, EC 5.1.3.14). Catalysed by UDP-N-acetylglucosamine 2-epimerase (non-hydrolysing): D1818_14415.
- Chitobiose => N-Acetyl-D-glucosamine. Chitobiose + H2O <=> 2 N-Acetyl-D-glucosamine (R00022, EC 3.2.1.52). Catalysed by beta-N-acetylhexosaminidase: D1818_25065.
- N-Acetylmuramic acid 6-phosphate <=> N-Acetyl-D-glucosamine 6-phosphate. (R)-Lactate + N-Acetyl-D-glucosamine 6-phosphate <=> N-Acetylmuramic acid 6-phosphate + H2O (R08555, EC 4.2.1.126). Catalysed by N-acetylmuramic acid 6-phosphate etherase: murQ (D1818_04655).
- alpha-D-Glucose 6-phosphate <=> beta-D-Fructose 6-phosphate (R02740, EC 5.3.1.9). Catalysed by glucose-6-phosphate isomerase: D1818_15485.
- alpha-D-Glucose 6-phosphate <=> D-Fructose 6-phosphate (R13199, EC 5.3.1.9). Catalysed by glucose-6-phosphate isomerase: D1818_15485.
- D-Glucose 1-phosphate <=> ADP-glucose. ATP + D-Glucose 1-phosphate <=> Diphosphate + ADP-glucose (R00948, EC 2.7.7.27). Catalysed by glucose-1-phosphate adenylyltransferase: D1818_01955.
- D-Glucose 1-phosphate => dTDP-glucose. dTTP + D-Glucose 1-phosphate <=> Diphosphate + dTDP-glucose (R02328, EC 2.7.7.24). Catalysed by glucose-1-phosphate thymidylyltransferase: D1818_14050, rfbA (D1818_14435).
- 1,4-beta-D-Xylan => D-Xylose. D-Xylose + 1,4-beta-D-Xylan <=> 1,4-beta-D-Xylan + H2O (R01433, EC 3.2.1.37). Catalysed by xylan 1,4-beta-xylosidase: D1818_05020.
- D-Fructose => D-Fructose 6-phosphate. ATP + D-Fructose <=> ADP + D-Fructose 6-phosphate (R00760, EC 2.7.1.4). Catalysed by fructokinase: D1818_06255.

Modules complete in this genome
- UDP-Gal biosynthesis, Gal => UDP-Gal (M00554)
- GDP-Man biosynthesis, Fru-6P => GDP-Man (M01000)
